# Biotin metabolism - Parasalinivibrio latis
KEGG pathway plas00780
Organism: Parasalinivibrio latis (Prokaryotes > Bacteria > other Gammaproteobacteria > Parasalinivibrio)
Projected from a reference pathway through KEGG orthologs, so not all of it need apply to this organism.
Only part of this genome's gene assignments is listed here.
Class: Metabolism > Metabolism of cofactors and vitamins

Biotin biosynthesis, pimeloyl-ACP/CoA => biotin (module M00123, complete in this genome):
Step 1: Pimeloyl-[acyl-carrier protein] => 8-Amino-7-oxononanoate. Pimeloyl-[acyl-carrier protein] + L-Alanine <=> 8-Amino-7-oxononanoate + Acyl-carrier protein + CO2 (R10124, EC 2.3.1.47). Catalysed by 8-amino-7-oxononanoate synthase: bioF (NF212_10250).
Step 2: New starting compound: Pimeloyl-CoA => 8-Amino-7-oxononanoate. Pimeloyl-CoA + L-Alanine <=> 8-Amino-7-oxononanoate + CoA + CO2 (R03210, EC 2.3.1.47). Catalysed by 8-amino-7-oxononanoate synthase: bioF.
Step 3: 8-Amino-7-oxononanoate => 7,8-Diaminononanoate. S-Adenosyl-L-methionine + 8-Amino-7-oxononanoate <=> S-Adenosyl-4-methylthio-2-oxobutanoate + 7,8-Diaminononanoate (R03231, EC 2.6.1.62). Catalysed by adenosylmethionine---8-amino-7-oxononanoate aminotransferase: bioA (NF212_10260).
Step 4: 7,8-Diaminononanoate => Dethiobiotin. ATP + 7,8-Diaminononanoate + CO2 <=> ADP + Orthophosphate + Dethiobiotin (R03182, EC 6.3.3.3). Catalysed by dethiobiotin synthetase: bioD (NF212_10240).
Step 5: Dethiobiotin => Biotin. Dethiobiotin + Sulfur donor + 2 S-Adenosyl-L-methionine + 2 e- + 2 H+ <=> Biotin + 2 L-Methionine + 2 5'-Deoxyadenosine (R01078, EC 2.8.1.6). Catalysed by biotin synthase: bioB (NF212_10255).

Pimeloyl-ACP biosynthesis, BioC-BioH pathway, malonyl-ACP => pimeloyl-ACP (module M00572, partly present):
Step 1: Malonyl-[acyl-carrier protein] => Malonyl-[acp] methyl ester. S-Adenosyl-L-methionine + Malonyl-[acyl-carrier protein] <=> S-Adenosyl-L-homocysteine + Malonyl-[acp] methyl ester (R09543, EC 2.1.1.197). Catalysed by malonyl-CoA O-methyltransferase: bioC (NF212_10245).
Step 2: Malonyl-[acp] methyl ester => 3-Ketoglutaryl-[acp] methyl ester. Malonyl-[acp] methyl ester + Malonyl-[acyl-carrier protein] <=> 3-Ketoglutaryl-[acp] methyl ester + CO2 + Acyl-carrier protein (R10115, EC 2.3.1.179). Catalysed by 3-oxoacyl-[acyl-carrier-protein] synthase II: NF212_02740.
Step 3: 3-Ketoglutaryl-[acp] methyl ester => 3-Hydroxyglutaryl-[acp] methyl ester. Reaction R10116.
Step 4: 3-Hydroxyglutaryl-[acp] methyl ester => Enoylglutaryl-[acp] methyl ester. 3-Hydroxyglutaryl-[acp] methyl ester <=> Enoylglutaryl-[acp] methyl ester + H2O (R10117, EC 4.2.1.59). Catalysed by 3-hydroxyacyl-[acyl-carrier-protein] dehydratase: fabZ (NF212_13640).
Step 5: Enoylglutaryl-[acp] methyl ester => Glutaryl-[acp] methyl ester. Reaction R10118.
Step 6: Glutaryl-[acp] methyl ester => 3-Ketopimeloyl-[acp] methyl ester. Glutaryl-[acp] methyl ester + Malonyl-[acyl-carrier protein] <=> 3-Ketopimeloyl-[acp] methyl ester + CO2 + Acyl-carrier protein (R10119, EC 2.3.1.179). Catalysed by 3-oxoacyl-[acyl-carrier-protein] synthase II: NF212_02740.
Step 7: 3-Ketopimeloyl-[acp] methyl ester => 3-Hydroxypimeloyl-[acp] methyl ester. Reaction R10120.
Step 8: 3-Hydroxypimeloyl-[acp] methyl ester => Enoylpimeloyl-[acp] methyl ester. 3-Hydroxypimeloyl-[acp] methyl ester <=> Enoylpimeloyl-[acp] methyl ester + H2O (R10121, EC 4.2.1.59). Catalysed by 3-hydroxyacyl-[acyl-carrier-protein] dehydratase: fabZ.
Step 9: Enoylpimeloyl-[acp] methyl ester => Pimeloyl-[acyl-carrier protein] methyl ester. Reaction R10122.
Step 10: Pimeloyl-[acyl-carrier protein] methyl ester => Pimeloyl-[acyl-carrier protein]. Pimeloyl-[acyl-carrier protein] methyl ester + H2O <=> Pimeloyl-[acyl-carrier protein] + Methanol (R09725, EC 3.1.1.85). Catalysed by pimeloyl-[acyl-carrier protein] methyl ester esterase: bioH (NF212_00495).

Further reactions:
8-Amino-7-(carboxyamino)nonanoate => Dethiobiotin. 8-Amino-7-(carboxyamino)nonanoate + ATP <=> Dethiobiotin + ADP + Orthophosphate (R12934, EC 6.3.3.3). Catalysed by dethiobiotin synthetase: bioD.
Biotin => Biotinyl-5'-AMP. ATP + Biotin <=> Diphosphate + Biotinyl-5'-AMP (R01074, EC 6.3.4.15). Catalysed by BirA family transcriptional regulator, biotin operon repressor / biotin---[acetyl-CoA-carboxylase] ligase: birA (NF212_16340).
Biotinyl-5'-AMP => Holo-[carboxylase]. Biotinyl-5'-AMP + Apo-[carboxylase] <=> AMP + Holo-[carboxylase] (R05145, EC 6.3.4.15). Catalysed by BirA family transcriptional regulator, biotin operon repressor / biotin---[acetyl-CoA-carboxylase] ligase: birA.

Modules complete in this genome:
Biotin biosynthesis, pimeloyl-ACP/CoA => biotin (M00123)
